One subsystem of EMBL GEMs Mycobacterium malmoense IP1130001, a genome-scale metabolic model of Mycobacterium malmoense IP1130001: 3 reactions and 1 gene.
The model file names no subsystems; reactions are grouped by the subsystem or pathway that their identifiers have in BiGG, VMH, KEGG or MetaCyc, so a group may be only a fragment of its pathway.

1. FMN reductase  NADPH dependent
   FMN + H+ + Nicotinamide adenine dinucleotide phosphate - reduced → Nicotinamide adenine dinucleotide phosphate + Flavin mononucleotide reduced  (cytosol)

2. NADH dehydrogenase  Menaquinone 7  no proton
   H+ + Nicotinamide adenine dinucleotide - reduced + Menaquinone 7 → Nicotinamide adenine dinucleotide + Menaquinol 7  (cytosol)
   Genes: WP_083011565.1

3. Nitrate reductase
   2 H+ [cytosol] + Nitrate [cytosol] + Menaquinol 7 [cytosol] → H2O [cytosol] + Nitrite [cytosol] + 2 H+ [extracellular space] + Menaquinone 7 [cytosol]

Subsystem: Membrane bioenergetics